A KEGG organism pathway
Organism: Alysiella filiformis (Prokaryotes > Bacteria > Betaproteobacteria > Alysiella)
Projected from a reference pathway through KEGG orthologs, so not all of it need apply to this organism.

Reaction sequence 1
Step 1: beta-D-Glucose 6-phosphate => D-Glucono-1,5-lactone 6-phosphate. beta-D-Glucose 6-phosphate + NADP+ <=> D-Glucono-1,5-lactone 6-phosphate + NADPH + H+ (R02736, EC 1.1.1.363, 1.1.1.49). Catalysed by glucose-6-phosphate 1-dehydrogenase: zwf (H3L97_03675). Alternatively: beta-D-Glucose 6-phosphate + NAD+ <=> D-Glucono-1,5-lactone 6-phosphate + NADH + H+ (R10907, EC 1.1.1.363). Catalysed by glucose-6-phosphate 1-dehydrogenase: zwf.
Step 2: D-Glucono-1,5-lactone 6-phosphate => 6-Phospho-D-gluconate. D-Glucono-1,5-lactone 6-phosphate + H2O <=> 6-Phospho-D-gluconate (R02035, EC 3.1.1.31). Catalysed by 6-phosphogluconolactonase: pgl (H3L97_03780).
Step 3: 6-Phospho-D-gluconate => D-Ribulose 5-phosphate. 6-Phospho-D-gluconate + NADP+ <=> D-Ribulose 5-phosphate + CO2 + NADPH + H+ (R01528, EC 1.1.1.44). Catalysed by 6-phosphogluconate dehydrogenase: gnd (H3L97_02510). Alternatively: 6-Phospho-D-gluconate + NAD+ <=> D-Ribulose 5-phosphate + CO2 + NADH + H+ (R10221, EC 1.1.1.343). Catalysed by 6-phosphogluconate dehydrogenase: gnd.
Step 4: D-Ribulose 5-phosphate <=> D-Xylulose 5-phosphate (R01529, EC 5.1.3.1). Catalysed by ribulose-phosphate 3-epimerase: rpe (H3L97_07975).
Step 5: From the product of step 3: D-Ribulose 5-phosphate <=> D-Ribose 5-phosphate. D-Ribose 5-phosphate <=> D-Ribulose 5-phosphate (R01056, EC 5.3.1.6). Catalysed by ribose 5-phosphate isomerase A: rpiA (H3L97_00430).
Step 6: D-Ribose 5-phosphate + D-Xylulose 5-phosphate <=> Sedoheptulose 7-phosphate + D-Glyceraldehyde 3-phosphate. Sedoheptulose 7-phosphate + D-Glyceraldehyde 3-phosphate <=> D-Ribose 5-phosphate + D-Xylulose 5-phosphate (R01641, EC 2.2.1.1). Catalysed by transketolase: tkt (H3L97_09810).
Step 7: Sedoheptulose 7-phosphate + D-Glyceraldehyde 3-phosphate <=> D-Erythrose 4-phosphate + D-Fructose 6-phosphate (R08575, EC 2.2.1.2). Catalysed by transaldolase: tal (H3L97_06150).
Step 8: D-Erythrose 4-phosphate + D-Xylulose 5-phosphate <=> D-Fructose 6-phosphate + D-Glyceraldehyde 3-phosphate. D-Fructose 6-phosphate + D-Glyceraldehyde 3-phosphate <=> D-Erythrose 4-phosphate + D-Xylulose 5-phosphate (R01067, EC 2.2.1.1). Catalysed by transketolase: tkt.
Step 9: D-Fructose 6-phosphate <=> alpha-D-Glucose 6-phosphate. alpha-D-Glucose 6-phosphate <=> D-Fructose 6-phosphate (R13199, EC 5.3.1.9). Catalysed by glucose-6-phosphate isomerase: pgi (H3L97_01315).
Step 10: alpha-D-Glucose 6-phosphate <=> beta-D-Glucose 6-phosphate (R02739, EC 5.3.1.9). Catalysed by glucose-6-phosphate isomerase: pgi.

Reaction sequence 2
Step 1: beta-D-Glucose 6-phosphate => D-Glucono-1,5-lactone 6-phosphate. Reaction R02736 (zwf), as in step 1 of reaction sequence 1.
Step 2: D-Glucono-1,5-lactone 6-phosphate => 6-Phospho-D-gluconate. Reaction R02035 (pgl), as in step 2 of reaction sequence 1.
Step 3: 6-Phospho-D-gluconate => 2-Dehydro-3-deoxy-6-phospho-D-gluconate. 6-Phospho-D-gluconate <=> 2-Dehydro-3-deoxy-6-phospho-D-gluconate + H2O (R02036, EC 4.2.1.12). Catalysed by phosphogluconate dehydratase: edd (H3L97_03330).
Step 4: 2-Dehydro-3-deoxy-6-phospho-D-gluconate <=> D-Glyceraldehyde 3-phosphate + Pyruvate (R05605, EC 4.1.2.14). Catalysed by 2-dehydro-3-deoxyphosphogluconate aldolase / (4S)-4-hydroxy-2-oxoglutarate aldolase: H3L97_03245.

Further reactions
- D-Fructose 1,6-bisphosphate <=> D-Glyceraldehyde 3-phosphate. D-Fructose 1,6-bisphosphate <=> Glycerone phosphate + D-Glyceraldehyde 3-phosphate (R01068, EC 4.1.2.13). Catalysed by fructose-bisphosphate aldolase, class II: H3L97_05445.
- D-Ribose 5-phosphate <=> 5-Phospho-alpha-D-ribose 1-diphosphate. ATP + D-Ribose 5-phosphate <=> AMP + 5-Phospho-alpha-D-ribose 1-diphosphate (R01049, EC 2.7.6.1). Catalysed by ribose-phosphate pyrophosphokinase: H3L97_04790.
- D-Fructose 1,6-bisphosphate => D-Fructose 6-phosphate. D-Fructose 1,6-bisphosphate + H2O <=> D-Fructose 6-phosphate + Orthophosphate (R00762, EC 3.1.3.11). Catalysed by fructose-1,6-bisphosphatase I: H3L97_10175.
- alpha-D-Glucose 6-phosphate <=> beta-D-Fructose 6-phosphate (R02740, EC 5.3.1.9). Catalysed by glucose-6-phosphate isomerase: pgi.
- D-Gluconic acid => 6-Phospho-D-gluconate. ATP + D-Gluconic acid <=> ADP + 6-Phospho-D-gluconate (R01737, EC 2.7.1.12). Catalysed by gluconokinase: H3L97_11535.
- 2-Deoxy-D-ribose 5-phosphate <=> D-Glyceraldehyde 3-phosphate. 2-Deoxy-D-ribose 5-phosphate <=> D-Glyceraldehyde 3-phosphate + Acetaldehyde (R01066, EC 4.1.2.4). Catalysed by deoxyribose-phosphate aldolase: deoC (H3L97_00735).

This pathway is Pentose phosphate pathway - Alysiella filiformis.
KEGG pathway aff00030
Class: Metabolism > Carbohydrate metabolism

Modules complete in this genome
- Pentose phosphate pathway (Pentose phosphate cycle) (M00004)
- PRPP biosynthesis, ribose-5P => PRPP (M00005)
- Pentose phosphate pathway, oxidative phase, glucose-6P => ribulose-5P (M00006)
- Pentose phosphate pathway, non-oxidative phase, fructose-6P => ribose-5P (M00007)
- Entner-Doudoroff pathway, glucose-6P => glyceraldehyde-3P + pyruvate (M00008)
